# Photosynthesis > photophosphorylation > photosystem II > assembly > membrane fusion protein (VIPP)

Organism: Carpinus fangiana
Source: MapMan bin assignment (PLAZA 5.0)

Genes assigned to this bin (1):
- Cfa015230

Identifier: 1.1.1.3.24
Parent bin: Photosynthesis > photophosphorylation > photosystem II > assembly
